A KEGG organism pathway
Organism: Bradyrhizobium septentrionale (Prokaryotes > Bacteria > Alphaproteobacteria > Bradyrhizobium)
Derived from the reference map by orthology, which does not show that the pathway is active here.

Reaction sequence 1:
(1) Pyruvate + Thiamin diphosphate => 2-(alpha-Hydroxyethyl)thiamine diphosphate. Pyruvate + Thiamin diphosphate <=> 2-(alpha-Hydroxyethyl)thiamine diphosphate + CO2 (R00014, EC 1.2.4.1). Catalysed by pyruvate dehydrogenase E1 component subunit alpha: pdhA (HAP48_0040075); pyruvate dehydrogenase E1 component subunit beta: HAP48_0040070; pyruvate dehydrogenase E1 component: aceE (HAP48_0008210), HAP48_0029995.
(2) 2-(alpha-Hydroxyethyl)thiamine diphosphate + Enzyme N6-(lipoyl)lysine <=> [Dihydrolipoyllysine-residue acetyltransferase] S-acetyldihydrolipoyllysine + Thiamin diphosphate (R03270, EC 1.2.4.1). Catalysed by pyruvate dehydrogenase E1 component subunit alpha: pdhA; pyruvate dehydrogenase E1 component subunit beta: HAP48_0040070; pyruvate dehydrogenase E1 component: aceE, HAP48_0029995.
(3) [Dihydrolipoyllysine-residue acetyltransferase] S-acetyldihydrolipoyllysine => Acetyl-CoA + Enzyme N6-(dihydrolipoyl)lysine. Acetyl-CoA + Enzyme N6-(dihydrolipoyl)lysine <=> CoA + [Dihydrolipoyllysine-residue acetyltransferase] S-acetyldihydrolipoyllysine (R02569, EC 2.3.1.12). Catalysed by pyruvate dehydrogenase E2 component (dihydrolipoyllysine-residue acetyltransferase): HAP48_0008205, HAP48_0040060.
  Alternative to steps 1-3: Pyruvate => Acetyl-CoA. Pyruvate + CoA + NAD+ <=> Acetyl-CoA + CO2 + NADH + H+ (R00209, EC 1.2.1.104). Catalysed by pyruvate dehydrogenase E1 component subunit alpha: pdhA; pyruvate dehydrogenase E1 component subunit beta: HAP48_0040070; pyruvate dehydrogenase E1 component: aceE, HAP48_0029995; dihydrolipoyl dehydrogenase: lpdA (HAP48_0008200), lpdA (HAP48_0014150), lpdA (HAP48_0040045); pyruvate dehydrogenase E2 component (dihydrolipoyllysine-residue acetyltransferase): HAP48_0008205, HAP48_0040060.
(4) Enzyme N6-(dihydrolipoyl)lysine <=> Enzyme N6-(lipoyl)lysine. Enzyme N6-(dihydrolipoyl)lysine + NAD+ <=> Enzyme N6-(lipoyl)lysine + NADH + H+ (R07618, EC 1.8.1.4). Catalysed by dihydrolipoyl dehydrogenase: lpdA.

Reaction sequence 2:
(1) Octanoyl-[acp] => [Lipoyl-carrier protein E2]-N6-octanoyl-L-lysine. Octanoyl-[acp] + Lipoyl-carrier protein E2 <=> [Lipoyl-carrier protein E2]-N6-octanoyl-L-lysine + Acyl-carrier protein (R12427, EC 2.3.1.181). Catalysed by lipoyl(octanoyl) transferase: lipB (HAP48_0043175).
(2) [Lipoyl-carrier protein E2]-N6-octanoyl-L-lysine => Enzyme N6-(dihydrolipoyl)lysine. [Lipoyl-carrier protein E2]-N6-octanoyl-L-lysine + [Fe-S] cluster scaffold protein carrying a [4Fe-4S]2+ cluster + 2 S-Adenosyl-L-methionine + 2 Reduced [2Fe-2S] ferredoxin + 8 H+ <=> Enzyme N6-(dihydrolipoyl)lysine + [Fe-S] cluster scaffold protein + 2 Hydrogen sulfide + 4 Fe2+ + 2 L-Methionine + 2 5'-Deoxyadenosine + 2 Oxidized [2Fe-2S] ferredoxin (R12423, EC 2.8.1.8). Catalysed by lipoyl synthase: lipA (HAP48_0008215), lipA (HAP48_0037645).
(3) From the substrate of step 1: Octanoyl-[acp] => [Glycine cleavage system H]-N6-octanoyl-L-lysine. Octanoyl-[acp] + Glycine cleavage system H <=> [Glycine cleavage system H]-N6-octanoyl-L-lysine + Acyl-carrier protein (R12428, EC 2.3.1.181). Catalysed by lipoyl(octanoyl) transferase: lipB.
(4) [Glycine cleavage system H]-N6-octanoyl-L-lysine => Dihydrolipoylprotein. [Glycine cleavage system H]-N6-octanoyl-L-lysine + [Fe-S] cluster scaffold protein carrying a [4Fe-4S]2+ cluster + 2 S-Adenosyl-L-methionine + 2 Reduced [2Fe-2S] ferredoxin + 8 H+ <=> Dihydrolipoylprotein + [Fe-S] cluster scaffold protein + 2 Hydrogen sulfide + 4 Fe2+ + 2 L-Methionine + 2 5'-Deoxyadenosine + 2 Oxidized [2Fe-2S] ferredoxin (R12424, EC 2.8.1.8). Catalysed by lipoyl synthase: lipA.

Reaction sequence 3:
(1) Glycine + Lipoylprotein <=> [Protein]-S8-aminomethyldihydrolipoyllysine + CO2 (R03425, EC 1.4.4.2). Catalysed by glycine cleavage system P protein (glycine dehydrogenase): gcvP (HAP48_0046450).
(2) [Protein]-S8-aminomethyldihydrolipoyllysine + Tetrahydrofolate <=> Dihydrolipoylprotein + 5,10-Methylenetetrahydrofolate + Ammonia (R04125, EC 2.1.2.10). Catalysed by glycine cleavage system T protein (aminomethyltransferase): gcvT (HAP48_0046440).
(3) Dihydrolipoylprotein <=> Lipoylprotein. Dihydrolipoylprotein + NAD+ <=> Lipoylprotein + NADH + H+ (R03815, EC 1.8.1.4). Catalysed by dihydrolipoyl dehydrogenase: lpdA.
(4) From the substrate of step 2: Glycine + Tetrahydrofolate => Ammonia + 5,10-Methylenetetrahydrofolate. Glycine + Tetrahydrofolate + NAD+ <=> 5,10-Methylenetetrahydrofolate + Ammonia + CO2 + NADH + H+ (R01221, EC 1.4.1.27). Catalysed by glycine cleavage system P protein (glycine dehydrogenase): gcvP; dihydrolipoyl dehydrogenase: lpdA; glycine cleavage system T protein (aminomethyltransferase): gcvT; glycine cleavage system H protein: gcvH (HAP48_0046445).

Further reactions:
  2-Oxoglutarate + Thiamin diphosphate => 3-Carboxy-1-hydroxypropyl-ThPP. 2-Oxoglutarate + Thiamin diphosphate <=> 3-Carboxy-1-hydroxypropyl-ThPP + CO2 (R00621, EC 1.2.4.2). Catalysed by 2-oxoglutarate dehydrogenase E1 component: HAP48_0014165.
  3-Carboxy-1-hydroxypropyl-ThPP + Enzyme N6-(lipoyl)lysine <=> [Dihydrolipoyllysine-residue succinyltransferase] S-succinyldihydrolipoyllysine + Thiamin diphosphate (R03316, EC 1.2.4.2). Catalysed by 2-oxoglutarate dehydrogenase E1 component: HAP48_0014165.
  [Dihydrolipoyllysine-residue succinyltransferase] S-glutaryldihydrolipoyllysine => Enzyme N6-(dihydrolipoyl)lysine + Glutaryl-CoA. Glutaryl-CoA + Enzyme N6-(dihydrolipoyl)lysine <=> CoA + [Dihydrolipoyllysine-residue succinyltransferase] S-glutaryldihydrolipoyllysine (R02571, EC 2.3.1.61). Catalysed by 2-oxoglutarate dehydrogenase E2 component (dihydrolipoamide succinyltransferase): odhB (HAP48_0014160).
  [Dihydrolipoyllysine-residue succinyltransferase] S-succinyldihydrolipoyllysine => Succinyl-CoA + Enzyme N6-(dihydrolipoyl)lysine. Succinyl-CoA + Enzyme N6-(dihydrolipoyl)lysine <=> CoA + [Dihydrolipoyllysine-residue succinyltransferase] S-succinyldihydrolipoyllysine (R02570, EC 2.3.1.61). Catalysed by 2-oxoglutarate dehydrogenase E2 component (dihydrolipoamide succinyltransferase): odhB.

This pathway is Lipoic acid metabolism - Bradyrhizobium septentrionale.
KEGG pathway bsep00785
Class: Metabolism > Metabolism of cofactors and vitamins

Modules complete in this genome:
  Glycine cleavage system (M00621)
  Pyruvate oxidation, pyruvate => acetyl-CoA (M00307)
  Lipoic acid biosynthesis, plants and bacteria, octanoyl-ACP => dihydrolipoyl-E2/H (M00881)
